MapMan bin: Photosynthesis > calvin cycle > ribulose-1,5-bisphosphat carboxylase/oxygenase (RuBisCo) activity > RuBisCo assembly > CPN60 chaperonin heterodimer > subunit alpha
Species: Lolium perenne
Database: MapMan bin assignment (PLAZA 5.0)
Identifier: 1.2.1.2.1.1
Parent bin: Photosynthesis > calvin cycle > ribulose-1,5-bisphosphat carboxylase/oxygenase (RuBisCo) activity > RuBisCo assembly > CPN60 chaperonin heterodimer

Genes assigned to this bin (2):
- V3.Lp_chr2_0G1482
- V3.Lp_chr5_0G15798
